Glycosphingolipid biosynthesis - ganglio series - Solea senegalensis (Senegalese sole)
KEGG pathway ssen00604
Organism: Solea senegalensis (Senegalese sole) (Eukaryotes > Animals > Fishes > other Teleostei)
Derived from the reference map by orthology, which does not show that the pathway is active here.
Class: Metabolism > Glycan biosynthesis and metabolism

Glycosphingolipid biosynthesis, ganglio series, LacCer => GT3 (module M00069, complete in this genome)
(1) Lactosylceramide => GM3. CMP-N-acetylneuraminate + Lactosylceramide <=> CMP + GM3 (R05937, EC 2.4.3.9). Catalysed by lactosylceramide alpha-2,3-sialyltransferase (sialyltransferase 9): st3gal5 (122778864).
(2) GM3 => GD3. CMP-N-acetylneuraminate + GM3 <=> CMP + GD3 (R05940, EC 2.4.3.8). Catalysed by alpha-N-acetylneuraminate alpha-2,8-sialyltransferase (sialyltransferase 8A): st8sia1 (122767240).
(3) GD3 => GT3. CMP-N-acetylneuraminate + GD3 <=> CMP + GT3 (R05947, EC 2.4.3.8). Catalysed by alpha-N-acetyl-neuraminate alpha-2,8-sialyltransferase (sialyltransferase 8E): st8sia5 (122758268); alpha-N-acetylneuraminate alpha-2,8-sialyltransferase (sialyltransferase 8A): st8sia1.

Further reactions
- Lactosylceramide => GA2. UDP-N-acetyl-D-galactosamine + Lactosylceramide <=> UDP + GA2 (R05938, EC 2.4.1.92). Catalysed by (N-Acetylneuraminyl)-galactosylglucosylceramide N-acetylgalactosaminyltransferase: b4galnt1b (122768416), b4galnt1a (122777098).
- GA2 => Asialo-GM1. UDP-D-galactose + GA2 <=> UDP + Asialo-GM1 (R05956, EC 2.4.1.62). Catalysed by ganglioside galactosyltransferase: b3galt4 (122776599).
- Asialo-GM1 => GM1b. CMP-N-acetylneuraminate + Asialo-GM1 <=> CMP + GM1b (R05957, EC 2.4.3.2). Catalysed by beta-galactoside alpha-2,3-sialyltransferase (sialyltransferase 4A): st3gal1l2 (122786116); beta-galactoside alpha-2,3-sialyltransferase (sialyltransferase 4B): st3gal2 (122775551).
- GM1b => GD1c. CMP-N-acetylneuraminate + GM1b <=> CMP + GD1c (R05958). Catalysed by alpha-N-acetyl-neuraminate alpha-2,8-sialyltransferase (sialyltransferase 8E): st8sia5.
- GM1b => GD1a. CMP-N-acetylneuraminate + GM1b <=> CMP + GD1a (R05959, EC 2.4.3.7). Catalysed by N-acetylgalactosaminide alpha-2,6-sialyltransferase (sialyltransferase 7C): st6galnac3 (122772328); N-acetylgalactosaminide alpha-2,6-sialyltransferase (sialyltransferase 7D): st6galnac4 (122758722); N-acetylgalactosaminide alpha-2,6-sialyltransferase (sialyltransferase 7E): st6galnac5a (122765082); N-acetylgalactosaminide alpha-2,6-sialyltransferase (sialyltransferase 7F): st6galnac6 (122758718).
- GM3 => GM2. UDP-N-acetyl-D-galactosamine + GM3 <=> UDP + GM2 (R05939, EC 2.4.1.92). Catalysed by (N-Acetylneuraminyl)-galactosylglucosylceramide N-acetylgalactosaminyltransferase: b4galnt1b, b4galnt1a.
- GM2 => GM1. UDP-D-galactose + GM2 <=> UDP + GM1 (R05941, EC 2.4.1.62). Catalysed by ganglioside galactosyltransferase: b3galt4.
- GM1 => GD1a. CMP-N-acetylneuraminate + GM1 <=> CMP + GD1a (R05942, EC 2.4.3.2). Catalysed by beta-galactoside alpha-2,3-sialyltransferase (sialyltransferase 4A): st3gal1l2; beta-galactoside alpha-2,3-sialyltransferase (sialyltransferase 4B): st3gal2.
- GD1a => GT1a. CMP-N-acetylneuraminate + GD1a <=> CMP + GT1a (R05943, EC 2.4.3.-). Catalysed by alpha-N-acetyl-neuraminate alpha-2,8-sialyltransferase (sialyltransferase 8E): st8sia5.
- GD1a => GT1aalpha. CMP-N-acetylneuraminate + GD1a <=> CMP + GT1aalpha (R05945). Catalysed by N-acetylgalactosaminide alpha-2,6-sialyltransferase (sialyltransferase 7F): st6galnac6.
- GM1 => GM2. GM1 + H2O <=> GM2 + D-Galactose (R06010, EC 3.2.1.23). Catalysed by beta-galactosidase: 122770930, 122771247.
- GM2 => GM3. GM2 + H2O <=> GM3 + N-Acetyl-D-galactosamine (R06004, EC 3.2.1.52). Catalysed by hexosaminidase: hexb (122758187).
- GD3 => GD2. UDP-N-acetyl-D-galactosamine + GD3 <=> UDP + GD2 (R05946, EC 2.4.1.92). Catalysed by (N-Acetylneuraminyl)-galactosylglucosylceramide N-acetylgalactosaminyltransferase: b4galnt1b, b4galnt1a.
- GD2 => GD1b. UDP-D-galactose + GD2 <=> UDP + GD1b (R05948, EC 2.4.1.62). Catalysed by ganglioside galactosyltransferase: b3galt4.
- GD1b => GT1b. CMP-N-acetylneuraminate + GD1b <=> CMP + GT1b (R05949, EC 2.4.3.2). Catalysed by beta-galactoside alpha-2,3-sialyltransferase (sialyltransferase 4A): st3gal1l2; beta-galactoside alpha-2,3-sialyltransferase (sialyltransferase 4B): st3gal2.
- GT1b => GQ1b. CMP-N-acetylneuraminate + GT1b <=> CMP + GQ1b (R05950, EC 2.4.99.-). Catalysed by alpha-N-acetyl-neuraminate alpha-2,8-sialyltransferase (sialyltransferase 8E): st8sia5.
- GT1b => GQ1balpha. CMP-N-acetylneuraminate + GT1b <=> CMP + GQ1balpha (R05951). Catalysed by N-acetylgalactosaminide alpha-2,6-sialyltransferase (sialyltransferase 7F): st6galnac6.
- GT3 => GT2. UDP-N-acetyl-D-galactosamine + GT3 <=> UDP + GT2 (R05952, EC 2.4.1.92). Catalysed by (N-Acetylneuraminyl)-galactosylglucosylceramide N-acetylgalactosaminyltransferase: b4galnt1b, b4galnt1a.
- GT2 => GT1c. UDP-D-galactose + GT2 <=> UDP + GT1c (R05953, EC 2.4.1.62). Catalysed by ganglioside galactosyltransferase: b3galt4.

Other genes on the map
- slc33a1 (122773487): MFS transporter, PAT family, solute carrier family 33 (acetyl-CoA transportor), member 1 [K03372; EC 2.3.1.-]

Modules complete in this genome
- Glycosphingolipid biosynthesis, ganglio series, LacCer => GT3 (M00069)
